L-phenylalanine degradation in Astyanax mexicanus

Class: Amino-acid degradation. Proteins placed by automatic annotation (unreviewed entries).

Sub-pathway: acetoacetate and fumarate from L-phenylalanine
Step 2 of 6: tyrosine transaminase (EC 2.6.1.5); aromatic-amino-acid transaminase (EC 2.6.1.57). Genes: ENSAMXG00000001000.2 (W5K0B1)
  L-tyrosine + 2-oxoglutarate = 3-(4-hydroxyphenyl)pyruvate + L-glutamate [RHEA:15093]
Step 4 of 6: homogentisate 1,2-dioxygenase (EC 1.13.11.5). Genes: ENSAMXG00000041733.1 (A0A3B1INZ5)
  homogentisate + O2 = 4-maleylacetoacetate + H(+) [RHEA:15449]
Step 6 of 6: fumarylacetoacetase (EC 3.7.1.2). Genes: ENSAMXG00000020041.2 (W5LLG4)
  4-fumarylacetoacetate + H2O = acetoacetate + fumarate + H(+) [RHEA:10244]
